# Cell cycle organisation > cell cycle control > regulation > MuvB/DREAM regulatory complexes > E2F-DP dimer > component E2F

Organism: Brassica oleracea
Source: MapMan bin assignment (PLAZA 5.0)

Genes assigned to this bin (6):
- BolC8t47422H
- BolC3t14731H
- BolC9t58311H
- BolC4t27986H
- BolC3t13697H
- BolC4t22861H

Identifier: 13.1.2.1.4.1
Parent bin: Cell cycle organisation > cell cycle control > regulation > MuvB/DREAM regulatory complexes > E2F-DP dimer
